Organism: Candidatus Comchoanobacter bicostacola Comchoano-1, genome GCF_024172705.1 (Gammaproteobacteria); 2 of 18 orthologous groups of one pathway present.

- GpsA, Glycerol-3-phosphate dehydrogenase (COG0240; EC 1.1.1.94): MMH89_RS02945 (WP_258567959.1, 298 aa)
  (1) sn-glycerol 3-phosphate + NAD(+) = dihydroxyacetone phosphate + NADH + H(+). (2) sn-glycerol 3-phosphate + NADP(+) = dihydroxyacetone phosphate + NADPH + H(+)
- IspA, Geranylgeranyl pyrophosphate synthase (COG0142; EC 2.5.1.10): MMH89_RS04050 (WP_258568168.1, 317 aa)
  isopentenyl diphosphate + (2E)-geranyl diphosphate = (2E,6E)-farnesyl diphosphate + diphosphate
Not found in this genome: GlpA (COG0578), DAK1 (COG2376), GldA (COG0371), PksG (COG3425), HMG1 (COG1257), ERG12 (COG1577), ERG8 (COG3890), MVD1 (COG3407), Idi (COG1443), LldD (COG1304), Dxr (COG0743), IspD (COG1211), IspE (COG1947), IspF (COG0245), IspG (COG0821), IspH (COG0761)

Pathway or system: Isoprenoid biosynthesis.
